7-cyano-7-deazaguanine biosynthesis in Flavobacterium urumqiense

Class: Purine metabolism. Proteins placed by automatic annotation (unreviewed entries).

Member: 6-carboxytetrahydropterin synthase (EC 4.1.2.50). Genes: SAMN04488130_102353 (A0A1H5UP43), SAMN04488130_11520 (A0A1H6AFA8)
  7,8-dihydroneopterin 3'-triphosphate + H2O = 6-carboxy-5,6,7,8-tetrahydropterin + triphosphate + acetaldehyde + 2 H(+) [RHEA:27966]
Member: 7-carboxy-7-deazaguanine synthase (EC 4.3.99.3). Genes: queE (SAMN04488130_1017, A0A1H5RSX2)
  6-carboxy-5,6,7,8-tetrahydropterin + H(+) = 7-carboxy-7-carbaguanine + NH4(+) [RHEA:27974]
